Organism: Hominimerdicola alba 8. Proteins placed by automatic annotation (unreviewed entries).

Sub-pathway: prephenate from chorismate
Step 1 of 1: chorismate mutase (EC 5.4.99.5); prephenate dehydratase (EC 4.2.1.51). Genes: CUS_7361 (E9S7Y6)
  chorismate = prephenate [RHEA:13897]
  prephenate + H(+) = 3-phenylpyruvate + CO2 + H2O [RHEA:21648]

Pathway: prephenate biosynthesis (metabolic intermediate biosynthesis) in Hominimerdicola alba 8.
